# Phosphatidylinositol signaling system - Labeo rohita (rohu)
KEGG pathway lroh04070
Organism: Labeo rohita (rohu) (Eukaryotes > Animals > Fishes > Cypriniformes)
Projected from a reference pathway through KEGG orthologs, so not all of it need apply to this organism.
Class: Environmental Information Processing > Signal transduction

Reactions:
1D-myo-Inositol 3-phosphate => myo-Inositol. 1D-myo-Inositol 3-phosphate + H2O <=> myo-Inositol + Orthophosphate (R01187, EC 3.1.3.25). Catalysed by myo-inositol-1(or 4)-monophosphatase: impa2 (127156119), impa1 (127172968).
myo-Inositol + CDP-diacylglycerol => 1-Phosphatidyl-D-myo-inositol. CDP-diacylglycerol + myo-Inositol <=> CMP + 1-Phosphatidyl-D-myo-inositol (R01802, EC 2.7.8.11). Catalysed by CDP-diacylglycerol--inositol 3-phosphatidyltransferase: cdipt (127163465).
1-Phosphatidyl-D-myo-inositol => 1,2-Diacyl-sn-glycerol + Inositol 1-phosphate. 1-Phosphatidyl-D-myo-inositol + H2O <=> Inositol 1-phosphate + 1,2-Diacyl-sn-glycerol (R03332, EC 3.1.4.11). Catalysed by phosphatidylinositol phospholipase C, gamma-1: plcg1 (127154337); phosphatidylinositol phospholipase C, delta: plcd1b (127153583), plcd4b (127170560), plcd1a (127155634), plcd3a (127157439), plcd3b (127174340), plcd4a (127153175); phosphatidylinositol phospholipase C, beta: 127179467, plcb4a (127179468), plcb3 (127168134), plcb2 (127179936), plcb4b (127182802), plcb1l (127182984); phosphatidylinositol phospholipase C, gamma-2: plcg2 (127181164); phosphatidylinositol phospholipase C, epsilon: plce1 (127173956).
Inositol 1-phosphate => myo-Inositol. Inositol 1-phosphate + H2O <=> myo-Inositol + Orthophosphate (R01185, EC 3.1.3.25). Catalysed by myo-inositol-1(or 4)-monophosphatase: impa2, impa1.
1,2-Diacyl-sn-glycerol => Phosphatidate. ATP + 1,2-Diacyl-sn-glycerol <=> ADP + Phosphatidate (R02240, EC 2.7.1.107). Catalysed by diacylglycerol kinase (ATP): 127176007, dgki (127163940), dgkh (127170584), dgkg (127170589), dgkaa (127154761), 127177137, dgkb (127177722), dgkzb (127156380), dgke (127166532), dgkab (127161284), si:dkey-172j4.3 (127168506), dgkza (127168865).
Phosphatidate => CDP-diacylglycerol. CTP + Phosphatidate <=> Diphosphate + CDP-diacylglycerol (R01799, EC 2.7.7.41). Catalysed by phosphatidate cytidylyltransferase: cds2 (127165156), cds1 (127165274).
1-Phosphatidyl-D-myo-inositol => 1-Phosphatidyl-1D-myo-inositol 4-phosphate. ATP + 1-Phosphatidyl-D-myo-inositol <=> ADP + 1-Phosphatidyl-1D-myo-inositol 4-phosphate (R03361, EC 2.7.1.67). Catalysed by phosphatidylinositol 4-kinase A: pi4kaa (127171976); phosphatidylinositol 4-kinase type 2: pi4k2a (127165356), pi4k2b (127167813); phosphatidylinositol 4-kinase B: pi4kb (127178482).
1-Phosphatidyl-1D-myo-inositol 4-phosphate => 1-Phosphatidyl-D-myo-inositol 4,5-bisphosphate. ATP + 1-Phosphatidyl-1D-myo-inositol 4-phosphate <=> ADP + 1-Phosphatidyl-D-myo-inositol 4,5-bisphosphate (R03469, EC 2.7.1.68). Catalysed by 1-phosphatidylinositol-4-phosphate 5-kinase: pip5k1bb (127169818), pip5k1aa (127181997), pip5k1ca (127154013), pip5k1ba (127172275), pip5k1ab (127178390), pip5k1cb (127178528).
1-Phosphatidyl-D-myo-inositol 4,5-bisphosphate => D-myo-Inositol 1,4,5-trisphosphate + 1,2-Diacyl-sn-glycerol. 1-Phosphatidyl-D-myo-inositol 4,5-bisphosphate + H2O <=> D-myo-Inositol 1,4,5-trisphosphate + 1,2-Diacyl-sn-glycerol (R03435, EC 3.1.4.11). Catalysed by phosphatidylinositol phospholipase C, gamma-1: plcg1; phosphatidylinositol phospholipase C, delta: plcd1b, plcd4b, plcd1a, plcd3a, plcd3b, plcd4a; phosphatidylinositol phospholipase C, beta: 127179467, plcb4a, plcb3, plcb2, plcb4b, plcb1l; phosphatidylinositol phospholipase C, gamma-2: plcg2; phosphatidylinositol phospholipase C, epsilon: plce1.
1D-myo-Inositol 1,4-bisphosphate => myo-Inositol 4-phosphate. 1D-myo-Inositol 1,3,4-trisphosphate + H2O <=> D-myo-Inositol 3,4-bisphosphate + Orthophosphate (R03427, EC 3.1.3.57). Catalysed by inositol polyphosphate 1-phosphatase: inpp1 (127161315).
myo-Inositol 4-phosphate => myo-Inositol. myo-Inositol 4-phosphate + H2O <=> myo-Inositol + Orthophosphate (R01186, EC 3.1.3.25). Catalysed by myo-inositol-1(or 4)-monophosphatase: impa2, impa1.
D-myo-Inositol 1,4,5-trisphosphate => 1D-myo-Inositol 1,3,4,5-tetrakisphosphate. ATP + D-myo-Inositol 1,4,5-trisphosphate <=> ADP + 1D-myo-Inositol 1,3,4,5-tetrakisphosphate (R03433, EC 2.7.1.127). Catalysed by 1D-myo-inositol-triphosphate 3-kinase: itpka (127179455), itpkcb (127180727), itpkca (127152769), itpkb (127182986).
1D-myo-Inositol 1,3,4-trisphosphate => D-myo-Inositol 3,4-bisphosphate. 1D-myo-Inositol 1,4-bisphosphate + H2O <=> myo-Inositol 4-phosphate + Orthophosphate (R03393, EC 3.1.3.57). Catalysed by inositol polyphosphate 1-phosphatase: inpp1.
1D-myo-Inositol 1,3,4-trisphosphate => 1D-myo-Inositol 1,3,4,6-tetrakisphosphate. ATP + 1D-myo-Inositol 1,3,4-trisphosphate <=> ADP + 1D-myo-Inositol 1,3,4,6-tetrakisphosphate (R03429, EC 2.7.1.159). Catalysed by inositol-1,3,4-trisphosphate 5/6-kinase / inositol-tetrakisphosphate 1-kinase: itpk1b (127179950), itpk1a (127182890).
1D-myo-Inositol 1,3,4,6-tetrakisphosphate => 1D-myo-Inositol 1,3,4,5,6-pentakisphosphate. ATP + 1D-myo-Inositol 1,3,4,6-tetrakisphosphate <=> ADP + 1D-myo-Inositol 1,3,4,5,6-pentakisphosphate (R03478, EC 2.7.1.140). Catalysed by inositol-polyphosphate multikinase: ipmkb (127174195), ipmka (127174919).
1D-myo-Inositol 1,3,4,5,6-pentakisphosphate => Phytic acid. Phytic acid + ADP <=> 1D-myo-Inositol 1,3,4,5,6-pentakisphosphate + ATP (R05202, EC 2.7.1.158). Catalysed by inositol-pentakisphosphate 2-kinase: ippk (127153215).
Phytic acid => 1-Diphosinositol pentakisphosphate. ATP + Phytic acid <=> ADP + 1-Diphosinositol pentakisphosphate (R05799, EC 2.7.4.24). Catalysed by inositol-hexakisphosphate/diphosphoinositol-pentakisphosphate 1-kinase: ppip5k2 (127171840), ppip5k1b (127156376), ppip5k1a (127168355).
1-Diphosinositol pentakisphosphate => 1D-myo-Inositol 1,5-bis(diphosphate) 2,3,4,6-tetrakisphosphate. ATP + 1-Diphosinositol pentakisphosphate <=> ADP + 1D-myo-Inositol 1,5-bis(diphosphate) 2,3,4,6-tetrakisphosphate (R10548, EC 2.7.4.21). Catalysed by inositol-hexakisphosphate 5-kinase: ip6k1 (127153703), ip6k2b (127166848), ip6k2a (127166900).
Phytic acid => 5-PP-InsP5. ATP + Phytic acid <=> ADP + 5-PP-InsP5 (R09087, EC 2.7.4.21). Catalysed by inositol-hexakisphosphate 5-kinase: ip6k1, ip6k2b, ip6k2a.
5-PP-InsP5 => 1D-myo-Inositol 1,5-bis(diphosphate) 2,3,4,6-tetrakisphosphate. ATP + 5-PP-InsP5 <=> ADP + 1D-myo-Inositol 1,5-bis(diphosphate) 2,3,4,6-tetrakisphosphate (R08964, EC 2.7.4.24). Catalysed by inositol-hexakisphosphate/diphosphoinositol-pentakisphosphate 1-kinase: ppip5k2, ppip5k1b, ppip5k1a.
1D-myo-Inositol 1,3,4-trisphosphate => D-myo-Inositol 1,3-bisphosphate. 1D-myo-Inositol 1,3,4-trisphosphate + H2O <=> D-myo-Inositol 1,3-bisphosphate + Orthophosphate (R10950, EC 3.1.3.66). Catalysed by inositol polyphosphate-4-phosphatase: inpp4b (127163761), inpp4ab (127167367), inpp4aa (127170827).
D-myo-Inositol 1,3-bisphosphate => Inositol 1-phosphate. D-myo-Inositol 1,3-bisphosphate + H2O <=> Inositol 1-phosphate + Orthophosphate (R03330, EC 3.1.3.64). Catalysed by myotubularin: mtm1 (127167830).
1D-myo-Inositol 1,3,4,5-tetrakisphosphate => 1D-myo-Inositol 1,3,4,5,6-pentakisphosphate. ATP + 1D-myo-Inositol 1,3,4,5-tetrakisphosphate <=> ADP + 1D-myo-Inositol 1,3,4,5,6-pentakisphosphate (R10953, EC 2.7.1.151). Catalysed by inositol-polyphosphate multikinase: ipmkb, ipmka.
D-myo-Inositol 1,4,5-trisphosphate => 1D-myo-Inositol 1,4,5,6-tetrakisphosphate. ATP + D-myo-Inositol 1,4,5-trisphosphate <=> ADP + 1D-myo-Inositol 1,4,5,6-tetrakisphosphate (R05800, EC 2.7.1.151). Catalysed by inositol-polyphosphate multikinase: ipmkb, ipmka.
1D-myo-Inositol 1,4,5,6-tetrakisphosphate => 1D-myo-Inositol 1,3,4,5,6-pentakisphosphate. ATP + 1D-myo-Inositol 1,4,5,6-tetrakisphosphate <=> ADP + 1D-myo-Inositol 1,3,4,5,6-pentakisphosphate (R05801, EC 2.7.1.151). Catalysed by inositol-polyphosphate multikinase: ipmkb, ipmka.
1-Phosphatidyl-D-myo-inositol 4,5-bisphosphate => 1-Phosphatidyl-1D-myo-inositol 4-phosphate. 1-Phosphatidyl-D-myo-inositol 4,5-bisphosphate + H2O <=> 1-Phosphatidyl-1D-myo-inositol 4-phosphate + Orthophosphate (R04404, EC 3.1.3.36). Catalysed by inositol polyphosphate 5-phosphatase INPP5B/F: ocrl (127175918), inpp5b (127178451); inositol polyphosphate 5-phosphatase INPP5E: inpp5e (127166138); synaptojanin: synj1 (127172491).
1-Phosphatidyl-1D-myo-inositol 4-phosphate => 1-Phosphatidyl-1D-myo-inositol 3,4-bisphosphate. ATP + 1-Phosphatidyl-1D-myo-inositol 4-phosphate <=> ADP + 1-Phosphatidyl-1D-myo-inositol 3,4-bisphosphate (R05795, EC 2.7.1.154). Catalysed by phosphatidylinositol-4-phosphate 3-kinase: pik3c2b (127173073), pik3c2a (127180757), pik3c2g (127181223); phosphoinositide-3-kinase regulatory subunit alpha/beta/delta: pik3r2 (127176088), pik3r1 (127164849), pik3r3b (127166520).
1-Phosphatidyl-1D-myo-inositol 3,4-bisphosphate => 1-Phosphatidyl-1D-myo-inositol 3-phosphate. D-myo-Inositol 3,4-bisphosphate + H2O <=> 1D-myo-Inositol 3-phosphate + Orthophosphate (R04372, EC 3.1.3.66). Catalysed by inositol polyphosphate-4-phosphatase: inpp4b, inpp4ab, inpp4aa.
1-Phosphatidyl-1D-myo-inositol 3-phosphate => 1-Phosphatidyl-D-myo-inositol. 1-Phosphatidyl-1D-myo-inositol 3-phosphate + H2O <=> 1-Phosphatidyl-D-myo-inositol + Orthophosphate (R03363, EC 3.1.3.64, 3.1.3.67). Catalysed by myotubularin: mtm1; phosphatidylinositol-3,4,5-trisphosphate 3-phosphatase and dual-specificity protein phosphatase PTEN: ptena (127179724), ptenb (127174135).
1-Phosphatidyl-D-myo-inositol => 1-Phosphatidyl-1D-myo-inositol 3-phosphate. ATP + 1-Phosphatidyl-D-myo-inositol <=> ADP + 1-Phosphatidyl-1D-myo-inositol 3-phosphate (R03362, EC 2.7.1.137, 2.7.1.154). Catalysed by phosphatidylinositol 3-kinase: pik3c3 (127168571); phosphatidylinositol-4-phosphate 3-kinase: pik3c2b, pik3c2a, pik3c2g; phosphoinositide-3-kinase regulatory subunit alpha/beta/delta: pik3r2, pik3r1, pik3r3b.
1-Phosphatidyl-1D-myo-inositol 3-phosphate => 1-Phosphatidyl-1D-myo-inositol 3,5-bisphosphate. ATP + 1-Phosphatidyl-1D-myo-inositol 3-phosphate <=> ADP + 1-Phosphatidyl-1D-myo-inositol 3,5-bisphosphate (R05802, EC 2.7.1.150). Catalysed by 1-phosphatidylinositol-3-phosphate 5-kinase: pikfyve (127170850).
1-Phosphatidyl-1D-myo-inositol 3,5-bisphosphate => 1-Phosphatidyl-1D-myo-inositol 5-phosphate. 1-Phosphatidyl-1D-myo-inositol 3,5-bisphosphate + H2O <=> 1-Phosphatidyl-1D-myo-inositol 5-phosphate + Orthophosphate (R10928, EC 3.1.3.95). Catalysed by myotubularin: mtm1; myotubularin-related protein 1/2: mtmr2 (127166057), mtmr1a (127167827), mtmr1b (127152677); myotubularin-related protein 3/4: mtmr3 (127170115), 127165447, mtmr4 (127165486); myotubularin-related protein 6/7/8: mtmr7a (127176054), mtmr6 (127156006), mtmr8 (127165912), mtmr7b (127156285); myotubularin-related protein 14: mtmr14 (127166731).
1-Phosphatidyl-1D-myo-inositol 5-phosphate => 1-Phosphatidyl-D-myo-inositol 4,5-bisphosphate. ATP + 1-Phosphatidyl-1D-myo-inositol 5-phosphate <=> ADP + 1-Phosphatidyl-D-myo-inositol 4,5-bisphosphate (R05803, EC 2.7.1.149). Catalysed by 1-phosphatidylinositol-5-phosphate 4-kinase: pip4k2ca (127154758), pip4k2aa (127155704), pip4k2cb (127161287), pip4k2ab (127180668).
1-Phosphatidyl-D-myo-inositol 4,5-bisphosphate => Phosphatidylinositol-3,4,5-trisphosphate. ATP + 1-Phosphatidyl-D-myo-inositol 4,5-bisphosphate <=> ADP + Phosphatidylinositol-3,4,5-trisphosphate (R04545, EC 2.7.1.153). Catalysed by phosphatidylinositol-4,5-bisphosphate 3-kinase catalytic subunit alpha/beta/delta: pik3cd (127154480), pik3cb (127177108), pik3ca (127172737), zgc:158659 (127162255); phosphoinositide-3-kinase regulatory subunit alpha/beta/delta: pik3r2, pik3r1, pik3r3b.
Phosphatidylinositol-3,4,5-trisphosphate => 1-Phosphatidyl-D-myo-inositol 4,5-bisphosphate. Phosphatidylinositol-3,4,5-trisphosphate + H2O <=> 1-Phosphatidyl-D-myo-inositol 4,5-bisphosphate + Orthophosphate (R04513, EC 3.1.3.67). Catalysed by phosphatidylinositol-3,4,5-trisphosphate 3-phosphatase and dual-specificity protein phosphatase PTEN: ptena, ptenb.
1-Phosphatidyl-D-myo-inositol 4,5-bisphosphate => 1-Phosphatidyl-1D-myo-inositol 5-phosphate. 1-Phosphatidyl-D-myo-inositol 4,5-bisphosphate + H2O <=> 1-Phosphatidyl-1D-myo-inositol 5-phosphate + Orthophosphate (R08981, EC 3.1.3.78). Catalysed by phosphatidylinositol-4,5-bisphosphate 4-phosphatase: pip4p1b (127169912), pip4p2 (127182155), pip4p1a (127177288).
Phosphatidylinositol-3,4,5-trisphosphate => 1-Phosphatidyl-1D-myo-inositol 3,4-bisphosphate. Phosphatidylinositol-3,4,5-trisphosphate + H2O <=> 1-Phosphatidyl-1D-myo-inositol 3,4-bisphosphate + Orthophosphate (R09827, EC 3.1.3.36, 3.1.3.86). Catalysed by inositol polyphosphate 5-phosphatase INPP5B/F: ocrl, inpp5b; phosphatidylinositol-3,4,5-trisphosphate 5-phosphatase 1: inpp5d (127166754); phosphatidylinositol-3,4,5-trisphosphate 5-phosphatase 2: inppl1b (127176330), inppl1a (127177620); inositol polyphosphate 5-phosphatase INPP5E: inpp5e; synaptojanin: synj1.
1-Phosphatidyl-1D-myo-inositol 3,4-bisphosphate => 1-Phosphatidyl-1D-myo-inositol 4-phosphate. 1-Phosphatidyl-1D-myo-inositol 3,4-bisphosphate + H2O <=> 1-Phosphatidyl-1D-myo-inositol 4-phosphate + Orthophosphate (R06875, EC 3.1.3.64). Catalysed by myotubularin: mtm1.
1-Phosphatidyl-1D-myo-inositol 4-phosphate => 1,2-Diacyl-sn-glycerol + 1D-myo-Inositol 1,4-bisphosphate. 1-Phosphatidyl-1D-myo-inositol 4-phosphate + H2O <=> 1D-myo-Inositol 1,4-bisphosphate + 1,2-Diacyl-sn-glycerol (R10952, EC 3.1.4.11). Catalysed by phosphatidylinositol phospholipase C, gamma-1: plcg1; phosphatidylinositol phospholipase C, delta: plcd1b, plcd4b, plcd1a, plcd3a, plcd3b, plcd4a; phosphatidylinositol phospholipase C, beta: 127179467, plcb4a, plcb3, plcb2, plcb4b, plcb1l; phosphatidylinositol phospholipase C, gamma-2: plcg2; phosphatidylinositol phospholipase C, epsilon: plce1.
1-Phosphatidyl-1D-myo-inositol 4-phosphate => 1-Phosphatidyl-D-myo-inositol. 1-Phosphatidyl-1D-myo-inositol 4-phosphate + H2O <=> 1-Phosphatidyl-D-myo-inositol + Orthophosphate (R11680, EC 3.1.3.-). Catalysed by phosphatidylinositol 4-phosphatase: sacm1la (127181867), sacm1lb (127178540); phosphatidylinositol 4-phosphatase: inpp5f (127175301).
1-Phosphatidyl-D-myo-inositol => 1-Phosphatidyl-1D-myo-inositol 5-phosphate. ATP + 1-Phosphatidyl-D-myo-inositol <=> ADP + 1-Phosphatidyl-1D-myo-inositol 5-phosphate (R10951, EC 2.7.1.150). Catalysed by 1-phosphatidylinositol-3-phosphate 5-kinase: pikfyve.

Other genes on the map:
bpnt2 (127160818): inositol monophosphatase 3 isoform X1 [K15759; EC 3.1.3.7]
itpr1b (127172757): LOW QUALITY PROTEIN: inositol 1,4,5-trisphosphate receptor type 1 [K04958]
itpr1a (127166842): inositol 1,4,5-trisphosphate receptor type 1 isoform X1 [K04958]
itpr2 (127180437): inositol 1,4,5-trisphosphate receptor type 2 [K04959]
itpr3 (127169168): inositol 1,4,5-trisphosphate receptor type 3 isoform X1 [K04960]
prkcaa (127166764): LOW QUALITY PROTEIN: protein kinase C, alpha, a [K02677; EC 2.7.11.13]
prkcab (127163386): LOW QUALITY PROTEIN: protein kinase C alpha type [K02677; EC 2.7.11.13]
prkcbb (127160219): protein kinase C beta type isoform X1 [K19662; EC 2.7.11.13]
prkcba (127163312): protein kinase C, beta a isoform X1 [K19662; EC 2.7.11.13]
prkcg (127178761): protein kinase C alpha type [K19663; EC 2.7.11.13]
calm3a (127177273): calmodulin 3a (phosphorylase kinase, delta) isoform X1 [K02183]
calml4b (127157137): calmodulin-like protein 4 [K02183]
calm2b (127173904): calmodulin 2b, (phosphorylase kinase, delta) [K02183]
calm1a (127179643): calmodulin-1a [K02183]
calm3b (127152231): calmodulin 3b (phosphorylase kinase, delta) [K02183]
calml4a (127168935): calmodulin-like protein 4a [K02183]
calm2a (127175157): calmodulin 2a (phosphorylase kinase, delta) [K02183]
calm1b (127182897): calmodulin-1b [K02183]

Compounds on the reference map, across all species:
Calcium cation; myo-Inositol; CDP-diacylglycerol; Phosphatidate; 1,2-Diacyl-sn-glycerol; Inositol 1-phosphate; 1-Phosphatidyl-D-myo-inositol; Phytic acid; 1D-myo-Inositol 1,4-bisphosphate; 1D-myo-Inositol 1,3,4-trisphosphate; D-myo-Inositol 1,4,5-trisphosphate; 1D-myo-Inositol 1,3,4,5-tetrakisphosphate; 1-Phosphatidyl-1D-myo-inositol 4-phosphate; 1D-myo-Inositol 1,3,4,5,6-pentakisphosphate; myo-Inositol 4-phosphate; 1D-myo-Inositol 3-phosphate; D-myo-Inositol 1,3-bisphosphate; D-myo-Inositol 3,4-bisphosphate; 1D-myo-Inositol 1,3,4,6-tetrakisphosphate; 1-Phosphatidyl-1D-myo-inositol 3-phosphate; 1-Phosphatidyl-D-myo-inositol 4,5-bisphosphate; Phosphatidylinositol-3,4,5-trisphosphate; 1-Diphosinositol pentakisphosphate; 5-PP-InsP5; 1-Phosphatidyl-1D-myo-inositol 3,4-bisphosphate; 1D-myo-Inositol 1,4,5,6-tetrakisphosphate; 1-Phosphatidyl-1D-myo-inositol 3,5-bisphosphate; 1-Phosphatidyl-1D-myo-inositol 5-phosphate; 1D-myo-Inositol 1,5-bis(diphosphate) 2,3,4,6-tetrakisphosphate

Related pathways:
Calcium signaling pathway; Endocytosis; Focal adhesion
